Gut microbiome atlas model msp_0303: Exchange and demand reactions
Organism: unclassified Clostridiales 5 (metagenomic species pangenome msp_0303)
148 reactions.

Boundary reactions, boundary, both ways: Cl-; Cu2+; Mg; Ca2+; H2O; H2; Fe2+; fe3; L-Alanine; L-Arginine; L-Asparagine; L-Aspartate; L-Cysteine; L-Glutamate; L-Glutamine; L-Histidine; L-Isoleucine; L-Leucine; L-Lysine; L-Methionine; L-Phenylalanine; L-Threonine; L-Tryptophan; L-Tyrosine; L-Valine; Glycine; L-Proline; Mn2+; Co2+; Folate; H+; Zn2+; L-Serine.

Boundary reactions, boundary, closed by default: Sulfate; NH3; Nitrite; O2; H2S; Amylotriose; BIOT; Cytidine; Cytosine; D-Alanine; Deoxyguanosine; Deoxyinosine; Deoxyuridine; D-Serine; GLUM; Glycerol; GSH; Guanine; Homocysteine; L-Inositol; Ornithine; PPi; XAN; (R)-3-Hydroxybutanoate; 5'-Deoxyadenosine; BET; Calomide; Carnosine; Cbl; Citrate; Cys-Gly; Glycolaldehyde; Maltohexaose; Methanol; N-Acetyl-D-glucosamine; PM; Putrescine; Salicin; Sorbitol; Spermidine; Taurine; Thiamin; TRHL; Ursin; Oxidized glutathione; Adenine; Nicotinamide; 4-Hydroxybenzoate; D-Glutamate; Nitrate; N-Acetyl-D-mannosamine; Siroheme; Menaquinone 7; 2-Demethylmenaquinone 8; Menaquinone 8; Ubiquinone-8; ABEE; Neu5Ac; Nicotinamide ribonucleotide; 1,2-Diacyl-sn-glycerol dioctadecanoyl; Oxalate; L-Fucose; Arabinan; Amylose; Melitose; H2O2; NO; Sulfite.

Boundary reactions, boundary, leaves the system: Biomass; Butyrate; D-Lactate; Ethanol; Formate; L-Lactate; Propionate; CO2; Acetate; Succinate; (S,S)-2,3-Butanediol; BDOH; Acetaldehyde; Choline; Acetoacetate; Formaldehyde; Fumarate; indol; Isovaleric acid.

Boundary reactions, boundary, enters the system: Phosphate; D-Glucose; Adenosine; AMP; Deoxyadenosine; Deoxycytidine; D-Ribose; Heme; HYXN; Inosine; LACT; L-Arabinose; Maltose; Niacin; Pyridoxal; Riboflavin; Sucrose; Thymidine; Thyminose; Uracil; Uridine; PAN; D-Fructose; D-Mannose; L-Rhamnose; beta D-Galactose; Starch; Melibiose.